Organism: Homo sapiens

Components:
CKM (Creatine kinase M-type, UniProt P06732)
CKB (Creatine kinase B-type, UniProt P12277)
CKMT1A (Creatine kinase U-type, mitochondrial, UniProt P12532)
CKMT2 (Creatine kinase S-type, mitochondrial, UniProt P17540)
ASB9 (Ankyrin repeat and SOCS box protein 9, UniProt Q96DX5)
AP5M1 (AP-5 complex subunit mu-1, UniProt Q9H0R1)

hu.MAP: huMAP3_12854.1
Evidence: machine learning method evidence used in automatic assertion (ECO:0008004)

Complex: Predicted complex AP5M1-ASB9-CKB-CKM and others
Complex Portal accession: CPX-13576